One subsystem of Path2Models BMID000000142098, a genome-scale metabolic model of Mycobacterium liflandii (strain 128FXT): 1 reaction and 1 gene.
The model assigns no subsystems; reactions are grouped by the KEGG pathway of their KEGG reaction, so a group may be only a fragment of its pathway. Arrows are two-way because the pipeline did not curate directions.

- sedoheptulose 7-phosphate(2-) + 1-deoxy-1-imino-D-erythrose 4-phosphate ⇌ 3-amino-3-deoxy-D-fructose 6-phosphate + D-ribose 5-phosphate in the intracellular. sedoheptulose-7-phosphate:D-glyceraldehyde-3-phosphate glycolaldehydetransferase (EC 2.2.1.-, 2.2.1.1), encoded by MULP_02697.

Subsystem: Biosynthesis of ansamycins